Organism: Blastococcus aggregatus. Proteins placed by automatic annotation (unreviewed entries).

Sub-pathway: 5-aminolevulinate from L-glutamyl-tRNA(Glu)
Step 1 of 2: glutamyl-tRNA reductase (EC 1.2.1.70). Genes: hemA (SAMN05660748_1911, A0A285V504)
  (S)-4-amino-5-oxopentanoate + tRNA(Glu) + NADP(+) = L-glutamyl-tRNA(Glu) + NADPH + H(+) [RHEA:12344]
Step 2 of 2: glutamate-1-semialdehyde 2,1-aminomutase (EC 5.4.3.8). Genes: hemL (SAMN05660748_1906, A0A285V5I1)
  (S)-4-amino-5-oxopentanoate = 5-aminolevulinate [RHEA:14265]

Sub-pathway: coproporphyrinogen-III from 5-aminolevulinate
Step 1 of 4: porphobilinogen synthase (EC 4.2.1.24). Genes: SAMN05660748_1908 (A0A285V547)
  2 5-aminolevulinate = porphobilinogen + 2 H2O + H(+) [RHEA:24064]
Step 4 of 4: uroporphyrinogen decarboxylase (EC 4.1.1.37). Genes: hemE (SAMN05660748_2841, A0A285V7K8)
  uroporphyrinogen III + 4 H(+) = coproporphyrinogen III + 4 CO2 [RHEA:19865]

Pathway: protoporphyrin-IX biosynthesis (porphyrin-containing compound metabolism) in Blastococcus aggregatus.
